Organism: Alca torda. Proteins placed by automatic annotation (unreviewed entries).

Sub-pathway: L-serine from 3-phospho-D-glycerate
Step 2 of 3: phosphoserine transaminase (EC 2.6.1.52). Genes: Psat1 (ALCTOR_R03965, A0A7K6Z185)
  O-phospho-L-serine + 2-oxoglutarate = 3-phosphooxypyruvate + L-glutamate [RHEA:14329]
Step 3 of 3: phosphoserine phosphatase (EC 3.1.3.3). Genes: Psph (ALCTOR_R12502, A0A7K6YN55)
  O-phospho-D-serine + H2O = D-serine + phosphate [RHEA:24873]
  O-phospho-L-serine + H2O = L-serine + phosphate [RHEA:21208]

Pathway: L-serine biosynthesis (amino-acid biosynthesis) in Alca torda.
